# Agrobacterium tumefaciens Sta003

Carbohydrate-active enzymes of this genome, by CAZy family (locus or protein name [GenBank protein]).
Taxonomy ID: 358
Lineage: cellular organisms; Bacteria; Pseudomonadati; Pseudomonadota; Alphaproteobacteria; Hyphomicrobiales; Rhizobiaceae; Rhizobium/Agrobacterium group; Agrobacterium; complex; Agrobacterium tumefaciens
Glycoside Hydrolases (GH) in 51 proteins; GlycosylTransferases (GT) in 51 proteins; Polysaccharide Lyases (PL) in 1 proteins; Carbohydrate Esterases (CE) in 4 proteins; Carbohydrate-Binding Modules (CBM) in 6 proteins

GH1
  FY142_22970 [UXT05034.1]
GH2
  FY142_11540 [UXT02776.1]
  FY142_05670 [UXT01700.1]
GH3
  FY142_06505 (NagZ) [UXT01852.1]
GH4
  FY142_23805 [UXT05193.1]
  FY142_23830 [UXT05198.1]
GH8
  FY142_16010 [UXT03763.1]
GH10
  FY142_10455 [UXT02572.1]
GH13
  FY142_19245 (AmyA) [UXT04371.1]
  FY142_26545 [UXT05793.1]
  FY142_09705 [UXT02440.1]
  FY142_25075 [UXT05512.1]
  FY142_01225 [UXT03322.1]
GH16
  FY142_17620 [UXT04068.1]
  FY142_19945 [UXT04492.1]
GH19
  FY142_03005 [UXT01202.1]
GH20
  FY142_11645 [UXT02796.1]
GH23
  FY142_10160 [UXT02520.1]
  FY142_08800 [UXT02275.1]
  FY142_08825 [UXT02280.1]
  FY142_14965 [UXT03562.1]
  FY142_03345 [UXT01265.1]
GH24
  FY142_17000 [UXT03952.1]
GH25
  FY142_13940 [UXT03226.1]
  FY142_08840 [UXT02283.1]
GH26
  FY142_16035 [UXT03768.1]
GH28
  FY142_23350 [UXT05107.1]
  FY142_15165 [UXT03602.1]
GH31
  FY142_15910 [UXT03743.1]
GH32
  FY142_02960 [UXT01195.1]
GH33
  FY142_18730 [UXT04274.1]
GH51
  FY142_15045 [UXT03578.1]
GH88
  FY142_18830 [UXT04292.1]
GH102
  FY142_12880 [UXT03031.1]
GH103
  FY142_13285 [UXT03105.1]
  FY142_08845 [UXT02284.1]
  FY142_11090 [UXT02694.1]
  FY142_18465 [UXT04227.1]
GH105
  FY142_15160 [UXT03601.1]
  FY142_23355 [UXT05108.1]
GH154
  FY142_15065 [UXT03582.1]
  FY142_18850 [UXT04296.1]
GHnc
  FY142_26680 [UXT05814.1]
  FY142_01115 [UXT00850.1]
  FY142_10860 [UXT02650.1]
  FY142_24685 [UXT05448.1]
  FY142_17560 [UXT04057.1]
GT1
  FY142_11615 [UXT02790.1]
  FY142_11625 [UXT02792.1]
GT2
  FY142_19925 [UXT04488.1]
  FY142_19970 [UXT04496.1]
  FY142_10460 [UXT02573.1]
  FY142_10465 [UXT02574.1]
  FY142_09320 [UXT02370.1]
  FY142_19530 [UXT04413.1]
  FY142_19930 [UXT04489.1]
  FY142_16045 [UXT03770.1]
  FY142_16020 (BcsA) [UXT03765.1]
  FY142_19960 [UXT04494.1]
  FY142_00655 [UXT00766.1]
  FY142_23470 [UXT05131.1]
  FY142_23515 [UXT05140.1]
  FY142_19935 [UXT04490.1]
GT4
  FY142_17590 [UXT04063.1]
  FY142_17555 [UXT04056.1]
  FY142_09715 [UXT02442.1]
  FY142_17540 [UXT04054.1]
  FY142_15840 [UXT03730.1]
  FY142_11620 [UXT02791.1]
  FY142_04340 [UXT01450.1]
  FY142_23465 [UXT05130.1]
  FY142_01535 [UXT00929.1]
  FY142_11580 [UXT02784.1]
  FY142_17600 [UXT04065.1]
  FY142_09150 [UXT02341.1]
  FY142_17595 [UXT04064.1]
GT4+GT4
  FY142_23505 [UXT05138.1]
GT5
  FY142_20050 (GlgA) [UXT04510.1]
GT19
  FY142_05085 (LpxB) [UXT01589.1]
GT21
  FY142_07420 [UXT03380.1]
GT25
  FY142_08580 [UXT03391.1]
GT26
  FY142_10475 [UXT03425.1]
GT28
  FY142_08735 (MurG) [UXT02263.1]
GT30
  FY142_01725 [UXT00965.1]
GT32
  FY142_02455 [UXT01097.1]
GT35
  FY142_20065 [UXT05347.1]
GT41
  FY142_19525 [UXT04412.1]
GT51
  FY142_04855 [UXT01545.1]
  FY142_12270 (MtgA) [UXT03435.1]
  FY142_02905 [UXT01185.1]
  FY142_18035 (PbpC) [UXT04148.1]
  FY142_13345 [UXT03116.1]
GT84+GH189+GH94
  FY142_12320 [UXT02924.1]
GT119
  FY142_08740 (FtsW) [UXT02264.1]
GT121
  FY142_00670 [UXT00769.1]
GTnc
  FY142_01190 (fragment) [UXT00865.1]
  FY142_19940 [UXT04491.1]
  FY142_01860 [UXT00989.1]
PL33
  FY142_18815 [UXT04289.1]
CE4
  FY142_09865 (PuuE) [UXT03411.1]
  FY142_10715 [UXT02621.1]
CE9
  FY142_11705 (NagA) [UXT02808.1]
CE11
  FY142_08690 [UXT02256.1]
CBM48+GH13
  FY142_20040 (GlgX) [UXT04508.1]
  FY142_20060 (GlgB) [UXT04512.1]
CBM50
  FY142_18425 [UXT04220.1]
  FY142_03545 [UXT01305.1]
  FY142_13015 (LysM) [UXT03057.1]
CBM50+CBM50
  FY142_06460 [UXT01844.1]